Upstream protein: PPARG
Organism: Homo sapiens
Modification: phosphorylation
Evidence: text mining, prediction, high-throughput screens or automatic expansion of pathway diagrams; not curated as such by hand; the effect may be indirect
Protein name: Peroxisome proliferator-activated receptor gamma

Proteins and sites reported downstream:
AOC3: Ser273 [Sparser; PMID 22078880, 33859430]
BIRC5: Thr34 [REACH; PMID 21765467]
FGF14: Ser226 [REACH; PMID 28522250]
GSK3B: Ser9 [REACH; PMID 24316465]
NOS3: Ser1177 [REACH; PMID 18784848, 20530063, 23988642, 31970838]
PPARG: Ser273 [REACH; PMID 26046436, 27268145, 29311579]
PTK2: Tyr397 [REACH; PMID 21253589]
TSC2: Ser1254 [REACH; PMID 17597835]